LPS core biosynthesis in Epilithonimonas mollis

Class: Bacterial outer membrane biogenesis. Proteins placed by automatic annotation (unreviewed entries).

Member: lipid IVA 3-deoxy-D-manno-octulosonic acid transferase (EC 2.4.99.12). Genes: SAMN05444371_1118 (A0A1M6PIK9)
  lipid IVA (E. coli) + CMP-3-deoxy-beta-D-manno-octulosonate = alpha-Kdo-(2->6)-lipid IVA (E. coli) + CMP + H(+) [RHEA:28066]
